Protein glycosylation in Liparis tanakae

Class: Protein modification. Proteins placed by automatic annotation (unreviewed entries).

Member: alpha-1,3-mannosyl-glycoprotein 2-beta-N-acetylglucosaminyltransferase (EC 2.4.1.101). Genes: MGAT1_1 (EYF80_065970, A0A4Z2E543), MGAT1_0 (EYF80_050483, A0A4Z2FDT8)
  N(4)-(alpha-D-Man-(1->3)-[alpha-D-Man-(1->3)-[alpha-D-Man-(1->6)]-alpha-D-Man-(1->6)]-beta-D-Man-(1->4)-beta-D-GlcNAc-(1->4)-beta-D-GlcNAc)-L-asparaginyl-[protein] (N-glucan mannose isomer 5A1,2) + UDP-N-acetyl-alpha-D-glucosamine = N(4)-{beta-D-GlcNAc-(1->2)-alpha-D-Man-(1->3)-[alpha-D-Man-(1->3)-[alpha-D-Man-(1->6)]-alpha-D-Man-(1->6)]-beta-D-Man-(1->4)-beta-D-GlcNAc-(1->4)-beta-D-GlcNAc}-L-asparaginyl-[protein] + UDP + H(+) [RHEA:11456]
Member: glycoprotein 6-alpha-L-fucosyltransferase (EC 2.4.1.68). Genes: fut8 (EYF80_013604, A0A4Z2IG24)
  N(4)-{beta-D-GlcNAc-(1->2)-alpha-D-Man-(1->3)-[beta-D-GlcNAc-(1->2)-alpha-D-Man-(1->6)]-beta-D-Man-(1->4)-beta-D-GlcNAc-(1->4)-beta-D-GlcNAc}-L-asparaginyl-[protein] + GDP-beta-L-fucose = an N(4)-{beta-D-GlcNAc-(1->2)-alpha-D-Man-(1->3)-[beta-D-GlcNAc-(1->2)-alpha-D-Man-(1->6)]-beta-D-Man-(1->4)-beta-D-GlcNAc-(1->4)-[alpha-L-Fuc-(1->6)]-beta-D-GlcNAc}-L-asparaginyl-[protein] + GDP + H(+) [RHEA:12985]
Member: UDP-N-acetylglucosamine--dolichyl-phosphate N-acetylglucosaminephosphotransferase (EC 2.7.8.15). Genes: DPAGT1 (EYF80_017286, A0A4Z2I3W2)
  a di-trans,poly-cis-dolichyl phosphate + UDP-N-acetyl-alpha-D-glucosamine = an N-acetyl-alpha-D-glucosaminyl-diphospho-di-trans,poly-cis-dolichol + UMP [RHEA:13289]
Member: dolichyldiphosphatase (EC 3.6.1.43). Genes: DOLPP1 (EYF80_038214, A0A4Z2GEI9)
  a di-trans,poly-cis-dolichyl diphosphate + H2O = a di-trans,poly-cis-dolichyl phosphate + phosphate + H(+) [RHEA:14385]
Member: N-acetylgalactosaminide beta-1,3-galactosyltransferase (EC 2.4.1.122). Genes: c1galt1a_1 (EYF80_032831, A0A4Z2GVZ1), c1galt1b (EYF80_008472, A0A4Z2IU99)
  an N-acetyl-alpha-D-galactosaminyl derivative + UDP-alpha-D-galactose = a beta-D-galactosyl-(1->3)-N-acetyl-alpha-D-galactosaminyl derivative + UDP + H(+) [RHEA:15621]
Member: alpha-1,6-mannosyl-glycoprotein 6-beta-N-acetylglucosaminyltransferase (EC 2.4.1.155). Genes: MGAT5_1 (EYF80_064436, A0A4Z2EA69), Mgat5b_3 (EYF80_047041, A0A4Z2FQZ9), Mgat5_1 (EYF80_041414, A0A4Z2G476), Mgat5_0 (EYF80_041409, A0A4Z2G556), MGAT5B_1 (EYF80_029767, A0A4Z2H2K8), Mgat5b_2 (EYF80_029769, A0A4Z2H333), MGAT5B_2 (EYF80_029771, A0A4Z2H4J6), Mgat5b_1 (EYF80_006326, A0A4Z2IZA6), Mgat5b_0 (EYF80_006327, A0A4Z2IZN8)
  N(4)-{beta-D-GlcNAc-(1->2)-[beta-D-GlcNAc-(1->4)]-alpha-D-Man-(1->3)-[beta-D-GlcNAc-(1->2)-alpha-D-Man-(1->6)]-beta-D-Man-(1->4)-beta-D-GlcNAc-(1->4)-beta-D-GlcNAc}-L-asparaginyl-[protein] + UDP-N-acetyl-alpha-D-glucosamine = N(4)-{beta-D-GlcNAc-(1->2)-[beta-D-GlcNAc-(1->4)]-alpha-D-Man-(1->3)-[beta-D-GlcNAc-(1->2)-[beta-D-GlcNAc-(1->6)]-alpha-D-Man-(1->6)]-beta-D-Man-(1->4)-beta-D-GlcNAc-(1->4)-beta-D-GlcNAc}-L-asparaginyl-[protein] + UDP + H(+) [RHEA:16921]
Member: dolichyl-phosphate-mannose--protein mannosyltransferase (EC 2.4.1.109). Genes: Pomt1 (EYF80_024508, A0A4Z2HH56)
  a di-trans,poly-cis-dolichyl beta-D-mannosyl phosphate + L-seryl-[protein] = 3-O-(alpha-D-mannosyl)-L-seryl-[protein] + a di-trans,poly-cis-dolichyl phosphate + H(+) [RHEA:17377]
  a di-trans,poly-cis-dolichyl beta-D-mannosyl phosphate + L-threonyl-[protein] = 3-O-(alpha-D-mannosyl)-L-threonyl-[protein] + a di-trans,poly-cis-dolichyl phosphate + H(+) [RHEA:53396]
Member: N-acetyllactosamine synthase (EC 2.4.1.90). Genes: B4GALT3_0 (EYF80_022072, A0A4Z2HPH6), B4GALT1_1 (EYF80_005050, A0A4Z2J2R2)
  N-acetyl-D-glucosamine + UDP-alpha-D-galactose = beta-D-galactosyl-(1->4)-N-acetyl-D-glucosamine + UDP + H(+) [RHEA:17745]
Member: N-acetyllactosamine synthase (EC 2.4.1.90); neolactotriaosylceramide beta-1,4-galactosyltransferase (EC 2.4.1.275); beta-N-acetylglucosaminylglycopeptide beta-1,4-galactosyltransferase (EC 2.4.1.38). Genes: B4GALT3_1 (EYF80_007484, A0A4Z2IYU7)
  N-acetyl-D-glucosamine + UDP-alpha-D-galactose = beta-D-galactosyl-(1->4)-N-acetyl-D-glucosamine + UDP + H(+) [RHEA:17745]
  a beta-D-GlcNAc-(1->3)-beta-D-Gal-(1->4)-beta-D-Glc-(1<->1)-Cer(d18:1(4E)) + UDP-alpha-D-galactose = a neolactoside nLc4Cer(d18:1(4E)) + UDP + H(+) [RHEA:31499]
  an N-acetyl-beta-D-glucosaminyl derivative + UDP-alpha-D-galactose = a beta-D-galactosyl-(1->4)-N-acetyl-beta-D-glucosaminyl derivative + UDP + H(+) [RHEA:22932]
  a beta-D-glucosylceramide + UDP-alpha-D-galactose = a beta-D-galactosyl-(1->4)-beta-D-glucosyl-(1<->1)-ceramide + UDP + H(+) [RHEA:62552]
  a neolactoside IV(3)-beta-GlcNAc-nLc4Cer + UDP-alpha-D-galactose = a neolactoside nLc6Cer + UDP + H(+) [RHEA:62548]
Member: dolichyl-phosphate beta-D-mannosyltransferase (EC 2.4.1.83). Genes: DPM1 (EYF80_018987, A0A4Z2I0U8)
  a di-trans,poly-cis-dolichyl phosphate + GDP-alpha-D-mannose = a di-trans,poly-cis-dolichyl beta-D-mannosyl phosphate + GDP [RHEA:21184]
Member: dolichyl-diphosphooligosaccharide--protein glycotransferase (EC 2.4.99.18). Genes: STT3B_1 (EYF80_048113, A0A4Z2FLR0), Stt3a (EYF80_013057, A0A4Z2IG28), Stt3b_0 (EYF80_010985, A0A4Z2ILT8)
  a di-trans,poly-cis-dolichyl diphosphooligosaccharide + L-asparaginyl-[protein] = N(4)-(oligosaccharide-(1->4)-N-acetyl-beta-D-glucosaminyl-(1->4)-N-acetyl-beta-D-glucosaminyl)-L-asparaginyl-[protein] + a di-trans,poly-cis-dolichyl diphosphate + H(+) [RHEA:22980]
Member: galactosylgalactosylxylosylprotein 3-beta-glucuronosyltransferase (EC 2.4.1.135). Genes: B3GAT1_1 (EYF80_062121, A0A4Z2EHD0), B3GAT2_1 (EYF80_024366, A0A4Z2HJJ1), B3gat2 (EYF80_024365, A0A4Z2HKI9), B3GAT1_0 (EYF80_014741, A0A4Z2IC16), B3gat1 (EYF80_013062, A0A4Z2IFD3), B3GAT3 (EYF80_004591, A0A4Z2J5N9)
  3-O-(beta-D-galactosyl-(1->3)-beta-D-galactosyl-(1->4)-beta-D-xylosyl)-L-seryl-[protein] + UDP-alpha-D-glucuronate = 3-O-(beta-D-GlcA-(1->3)-beta-D-Gal-(1->3)-beta-D-Gal-(1->4)-beta-D-Xyl)-L-seryl-[protein] + UDP + H(+) [RHEA:24168]
Member: GDP-Man:Man2GlcNAc2-PP-dolichol alpha-1,6-mannosyltransferase (EC 2.4.1.257); GDP-Man:Man1GlcNAc2-PP-dolichol alpha-1,3-mannosyltransferase (EC 2.4.1.132). Genes: ALG2 (EYF80_014021, A0A4Z2IC96)
  an alpha-D-Man-(1->3)-beta-D-Man-(1->4)-beta-D-GlcNAc-(1->4)-alpha-D-GlcNAc-diphospho-di-trans,poly-cis-dolichol + GDP-alpha-D-mannose = an alpha-D-Man-(1->3)-[alpha-D-Man-(1->6)]-beta-D-Man-(1->4)-beta-D-GlcNAc-(1->4)-alpha-D-GlcNAc-diphospho-di-trans,poly-cis-dolichol + GDP + H(+) [RHEA:29519]
  a beta-D-Man-(1->4)-beta-D-GlcNAc-(1->4)-alpha-D-GlcNAc-diphospho-di-trans,poly-cis-dolichol + GDP-alpha-D-mannose = an alpha-D-Man-(1->3)-beta-D-Man-(1->4)-beta-D-GlcNAc-(1->4)-alpha-D-GlcNAc-diphospho-di-trans,poly-cis-dolichol + GDP + H(+) [RHEA:29515]
Member: GDP-Man:Man3GlcNAc2-PP-dolichol alpha-1,2-mannosyltransferase (EC 2.4.1.131). Genes: alg11_1 (EYF80_038332, A0A4Z2GFP3), alg11_0 (EYF80_015746, A0A4Z2I9M6)
  an alpha-D-Man-(1->3)-[alpha-D-Man-(1->6)]-beta-D-Man-(1->4)-beta-D-GlcNAc-(1->4)-alpha-D-GlcNAc-diphospho-di-trans,poly-cis-dolichol + 2 GDP-alpha-D-mannose = an alpha-D-Man-(1->2)-alpha-D-Man-(1->2)-alpha-D-Man-(1->3)-[alpha-D-Man-(1->6)]-beta-D-Man-(1->4)-beta-D-GlcNAc-(1->4)-alpha-D-GlcNAc-diphospho-di-trans,poly-cis-dolichol + 2 GDP + 2 H(+) [RHEA:29523]
Member: dolichyl-P-Man:Man5GlcNAc2-PP-dolichol alpha-1,3-mannosyltransferase (EC 2.4.1.258). Genes: ALG3 (EYF80_021948, A0A4Z2HS11)
  an alpha-D-Man-(1->2)-alpha-D-Man-(1->2)-alpha-D-Man-(1->3)-[alpha-D-Man-(1->6)]-beta-D-Man-(1->4)-beta-D-GlcNAc-(1->4)-alpha-D-GlcNAc-diphospho-di-trans,poly-cis-dolichol + a di-trans,poly-cis-dolichyl beta-D-mannosyl phosphate = an alpha-D-Man-(1->2)-alpha-D-Man-(1->2)-alpha-D-Man-(1->3)-[alpha-D-Man-(1->3)-alpha-D-Man-(1->6)]-beta-D-Man-(1->4)-beta-D-GlcNAc-(1->4)-alpha-D-GlcNAc-diphospho-di-trans,poly-cis-dolichol + a di-trans,poly-cis-dolichyl phosphate + H(+) [RHEA:29527]
Member: dolichyl-P-Man:Man7GlcNAc2-PP-dolichol alpha-1,6-mannosyltransferase (EC 2.4.1.260). Genes: Alg12 (EYF80_017863, A0A4Z2I1C0)
  an alpha-D-Man-(1->2)-alpha-D-Man-(1->2)-alpha-D-Man-(1->3)-[alpha-D-Man-(1->2)-alpha-D-Man-(1->3)-alpha-D-Man-(1->6)]-beta-D-Man-(1->4)-beta-D-GlcNAc-(1->4)-alpha-D-GlcNAc-diphospho-di-trans,poly-cis-dolichol + a di-trans,poly-cis-dolichyl beta-D-mannosyl phosphate = an alpha-D-Man-(1->2)-alpha-D-Man-(1->2)-alpha-D-Man-(1->3)-[alpha-D-Man-(1->2)-alpha-D-Man-(1->3)-[alpha-D-Man-(1->6)]-alpha-D-Man-(1->6)]-beta-D-Man-(1->4)-beta-D-GlcNAc-(1->4)-alpha-D-GlcNAc-diphospho-di-trans,poly-cis-dolichol + a di-trans,poly-cis-dolichyl phosphate + H(+) [RHEA:29535]
Member: dolichyl-P-Glc:Man9GlcNAc2-PP-dolichol alpha-1,3-glucosyltransferase (EC 2.4.1.267). Genes: ALG6_1 (EYF80_036973, A0A4Z2GHE3), ALG6_0 (EYF80_036976, A0A4Z2GJ95)
  an alpha-D-Man-(1->2)-alpha-D-Man-(1->2)-alpha-D-Man-(1->3)-[alpha-D-Man-(1->2)-alpha-D-Man-(1->3)-[alpha-D-Man-(1->2)-alpha-D-Man-(1->6)]-alpha-D-Man-(1->6)]-beta-D-Man-(1->4)-beta-D-GlcNAc-(1->4)-alpha-D-GlcNAc-diphospho-di-trans,poly-cis-dolichol + a di-trans,poly-cis-dolichyl beta-D-glucosyl phosphate = an alpha-D-Glc-(1->3)-alpha-D-Man-(1->2)-alpha-D-Man-(1->2)-alpha-D-Man-(1->3)-[alpha-D-Man-(1->2)-alpha-D-Man-(1->3)-[alpha-D-Man-(1->2)-alpha-D-Man-(1->6)]-alpha-D-Man-(1->6)]-beta-D-Man-(1->4)-beta-D-GlcNAc-(1->4)-alpha-D-GlcNAc-diphospho-di-trans,poly-cis-dolichol + a di-trans,poly-cis-dolichyl phosphate + H(+) [RHEA:30635]
Member: protein O-mannose beta-1,4-N-acetylglucosaminyltransferase (EC 2.4.1.312). Genes: pomgnt2 (EYF80_029853, A0A4Z2H1W9)
  3-O-(alpha-D-mannosyl)-L-threonyl-[protein] + UDP-N-acetyl-alpha-D-glucosamine = 3-O-(N-acetyl-beta-D-glucosaminyl-(1->4)-alpha-D-mannosyl)-L-threonyl-[protein] + UDP + H(+) [RHEA:37663]
Member. Genes: b4gat1 (EYF80_043117, A0A4Z2FZN0)
  3-O-[beta-D-Xyl-(1->4)-Rib-ol-P-Rib-ol-P-3-beta-D-GalNAc-(1->3)-beta-D-GlcNAc-(1->4)-(O-6-P-alpha-D-Man)]-Thr-[protein] + UDP-alpha-D-glucuronate = 3-O-[beta-D-GlcA-(1->3)-beta-D-Xyl-(1->4)-Rib-ol-P-Rib-ol-P-3-beta-D-GalNAc-(1->3)-beta-D-GlcNAc-(1->4)-(O-6-P-alpha-D-Man)]-Thr-[protein] + UDP + H(+) [RHEA:46860]
Member: polypeptide N-acetylgalactosaminyltransferase (EC 2.4.1.41). Genes: GALNT2_0 (EYF80_033517, A0A4Z2GSN1), Galnt6 (EYF80_006784, A0A4Z2IYI3), GALNT3 (EYF80_005272, A0A4Z2J515)
  L-threonyl-[protein] + UDP-N-acetyl-alpha-D-galactosamine = a 3-O-[N-acetyl-alpha-D-galactosaminyl]-L-threonyl-[protein] + UDP + H(+) [RHEA:52424]
  L-seryl-[protein] + UDP-N-acetyl-alpha-D-galactosamine = a 3-O-[N-acetyl-alpha-D-galactosaminyl]-L-seryl-[protein] + UDP + H(+) [RHEA:23956]
Member. Genes: Pomgnt1 (EYF80_015001, A0A4Z2IC91)
  3-O-(alpha-D-mannosyl)-L-threonyl-[protein] + UDP-N-acetyl-alpha-D-glucosamine = 3-O-(N-acetyl-beta-D-glucosaminyl-(1->2)-alpha-D-mannosyl)-L-threonyl-[protein] + UDP + H(+) [RHEA:54128]
Member: 4-galactosyl-N-acetylglucosaminide 3-alpha-L-fucosyltransferase (EC 2.4.1.152). Genes: Fut9_0 (EYF80_033540, A0A4Z2GRP7)
  an N-acetyl-alpha-neuraminyl-(2->3)-beta-D-galactosyl-(1->4)-N-acetyl-beta-D-glucosaminyl derivative + GDP-beta-L-fucose = an alpha-Neu5Ac-(2->3)-beta-D-Gal-(1->4)-[alpha-L-Fuc-(1->3)]-beta-D-GlcNAc derivative + GDP + H(+) [RHEA:56076]
  a beta-D-galactosyl-(1->4)-N-acetyl-beta-D-glucosaminyl derivative + GDP-beta-L-fucose = a beta-D-galactosyl-(1->4)-[alpha-L-fucosyl-(1->3)]-N-acetyl-beta-D-glucosaminyl derivative + GDP + H(+) [RHEA:14257]
  a neolactoside nLc4Cer + GDP-beta-L-fucose = a neolactoside III(3)-alpha-Fuc-nLc4Cer + GDP + H(+) [RHEA:48376]
  an alpha-Neu5Ac-(2->3)-beta-D-Gal-(1->4)-beta-D-GlcNAc-(1->3)-beta-D-Gal-(1->4)-beta-D-GlcNAc derivative + GDP-beta-L-fucose = an alpha-Neu5Ac-(2->3)-beta-D-Gal-(1->4)-beta-D-GlcNAc-(1->3)-beta-D-Gal-(1->4)-[alpha-L-Fuc-(1->3)]-beta-D-GlcNAc derivative + GDP + H(+) [RHEA:68044]
  alpha-N-glycoloylneuraminosyl-(2->3)-beta-D-galactosyl-(1->4)-N-acetyl-beta-D-glucosaminyl-(1->3)-beta-D-galactosyl-(1->4)-N-acetyl-beta-D-glucosaminyl-(1->3)-beta-D-galactosyl-(1->4)-beta-D-glucosyl-(1<->1')-ceramide + GDP-beta-L-fucose = alpha-N-glycoloylneuraminosyl-(2->3)-beta-D-galactosyl-(1->4)-N-acetyl-beta-D-glucosaminyl-(1->3)-beta-D-galactosyl-(1->4)-[alpha-L-fucosyl-(1->3)]-N-acetyl-beta-D-glucosaminyl-(1->3)-beta-D-galactosyl-(1->4)-beta-D-glucosyl-(1<->1')-ceramide + GDP + H(+) [RHEA:48388]
  beta-D-Gal-(1->4)-beta-D-GlcNAc-(1->3)-beta-D-Gal-(1->4)-D-Glc + GDP-beta-L-fucose = beta-D-Gal-(1->4)-[alpha-L-Fuc-(1->3)]-beta-D-GlcNAc-(1->3)-beta-D-Gal-(1->4)-D-Glc + GDP + H(+) [RHEA:77187]
  an alpha-L-Fuc-(1->2)-beta-D-Gal-(1->4)-beta-D-GlcNAc derivative + GDP-beta-L-fucose = an alpha-L-Fuc-(1->2)-beta-D-Gal-(1->4)-[alpha-L-Fuc-(1->3)]-beta-D-GlcNAc derivative + GDP + H(+) [RHEA:77191]
  alpha-D-galactosyl-(1->3)-beta-D-galactosyl-(1->4)-N-acetyl-beta-D-glucosaminyl-(1->3)-beta-D-galactosyl-(1->4)-beta-D-glucosyl-(1<->1')-ceramide + GDP-beta-L-fucose = a neolactoside IV(3)-alpha-Gal,III(3)-alpha-Fuc-nLc4Cer + GDP + H(+) [RHEA:48380]
Member: 4-galactosyl-N-acetylglucosaminide 3-alpha-L-fucosyltransferase (EC 2.4.1.152). Genes: Fut9_2 (EYF80_052715, A0A4Z2F7E0)
  an N-acetyl-alpha-neuraminyl-(2->3)-beta-D-galactosyl-(1->4)-N-acetyl-beta-D-glucosaminyl derivative + GDP-beta-L-fucose = an alpha-Neu5Ac-(2->3)-beta-D-Gal-(1->4)-[alpha-L-Fuc-(1->3)]-beta-D-GlcNAc derivative + GDP + H(+) [RHEA:56076]
  a beta-D-galactosyl-(1->4)-N-acetyl-beta-D-glucosaminyl derivative + GDP-beta-L-fucose = a beta-D-galactosyl-(1->4)-[alpha-L-fucosyl-(1->3)]-N-acetyl-beta-D-glucosaminyl derivative + GDP + H(+) [RHEA:14257]
  a neolactoside nLc4Cer + GDP-beta-L-fucose = a neolactoside III(3)-alpha-Fuc-nLc4Cer + GDP + H(+) [RHEA:48376]
  an alpha-Neu5Ac-(2->3)-beta-D-Gal-(1->4)-beta-D-GlcNAc-(1->3)-beta-D-Gal-(1->4)-beta-D-GlcNAc derivative + GDP-beta-L-fucose = an alpha-Neu5Ac-(2->3)-beta-D-Gal-(1->4)-beta-D-GlcNAc-(1->3)-beta-D-Gal-(1->4)-[alpha-L-Fuc-(1->3)]-beta-D-GlcNAc derivative + GDP + H(+) [RHEA:68044]
  beta-D-Gal-(1->4)-beta-D-GlcNAc-(1->3)-beta-D-Gal-(1->4)-D-Glc + GDP-beta-L-fucose = beta-D-Gal-(1->4)-[alpha-L-Fuc-(1->3)]-beta-D-GlcNAc-(1->3)-beta-D-Gal-(1->4)-D-Glc + GDP + H(+) [RHEA:77187]
  an alpha-L-Fuc-(1->2)-beta-D-Gal-(1->4)-beta-D-GlcNAc derivative + GDP-beta-L-fucose = an alpha-L-Fuc-(1->2)-beta-D-Gal-(1->4)-[alpha-L-Fuc-(1->3)]-beta-D-GlcNAc derivative + GDP + H(+) [RHEA:77191]
  alpha-N-glycoloylneuraminosyl-(2->3)-beta-D-galactosyl-(1->4)-N-acetyl-beta-D-glucosaminyl-(1->3)-beta-D-galactosyl-(1->4)-N-acetyl-beta-D-glucosaminyl-(1->3)-beta-D-galactosyl-(1->4)-beta-D-glucosyl-(1<->1')-ceramide + GDP-beta-L-fucose = alpha-N-glycoloylneuraminosyl-(2->3)-beta-D-galactosyl-(1->4)-N-acetyl-beta-D-glucosaminyl-(1->3)-beta-D-galactosyl-(1->4)-[alpha-L-fucosyl-(1->3)]-N-acetyl-beta-D-glucosaminyl-(1->3)-beta-D-galactosyl-(1->4)-beta-D-glucosyl-(1<->1')-ceramide + GDP + H(+) [RHEA:48388]
  alpha-D-galactosyl-(1->3)-beta-D-galactosyl-(1->4)-N-acetyl-beta-D-glucosaminyl-(1->3)-beta-D-galactosyl-(1->4)-beta-D-glucosyl-(1<->1')-ceramide + GDP-beta-L-fucose = a neolactoside IV(3)-alpha-Gal,III(3)-alpha-Fuc-nLc4Cer + GDP + H(+) [RHEA:48380]
Member: 4-galactosyl-N-acetylglucosaminide 3-alpha-L-fucosyltransferase (EC 2.4.1.152). Genes: Fut9_1 (EYF80_027456, A0A4Z2H946)
  an N-acetyl-alpha-neuraminyl-(2->3)-beta-D-galactosyl-(1->4)-N-acetyl-beta-D-glucosaminyl derivative + GDP-beta-L-fucose = an alpha-Neu5Ac-(2->3)-beta-D-Gal-(1->4)-[alpha-L-Fuc-(1->3)]-beta-D-GlcNAc derivative + GDP + H(+) [RHEA:56076]
  a beta-D-galactosyl-(1->4)-N-acetyl-beta-D-glucosaminyl derivative + GDP-beta-L-fucose = a beta-D-galactosyl-(1->4)-[alpha-L-fucosyl-(1->3)]-N-acetyl-beta-D-glucosaminyl derivative + GDP + H(+) [RHEA:14257]
  a neolactoside nLc4Cer + GDP-beta-L-fucose = a neolactoside III(3)-alpha-Fuc-nLc4Cer + GDP + H(+) [RHEA:48376]
  an alpha-Neu5Ac-(2->3)-beta-D-Gal-(1->4)-beta-D-GlcNAc-(1->3)-beta-D-Gal-(1->4)-beta-D-GlcNAc derivative + GDP-beta-L-fucose = an alpha-Neu5Ac-(2->3)-beta-D-Gal-(1->4)-beta-D-GlcNAc-(1->3)-beta-D-Gal-(1->4)-[alpha-L-Fuc-(1->3)]-beta-D-GlcNAc derivative + GDP + H(+) [RHEA:68044]
  an alpha-L-Fuc-(1->2)-beta-D-Gal-(1->4)-beta-D-GlcNAc derivative + GDP-beta-L-fucose = an alpha-L-Fuc-(1->2)-beta-D-Gal-(1->4)-[alpha-L-Fuc-(1->3)]-beta-D-GlcNAc derivative + GDP + H(+) [RHEA:77191]
  beta-D-Gal-(1->4)-beta-D-GlcNAc-(1->3)-beta-D-Gal-(1->4)-D-Glc + GDP-beta-L-fucose = beta-D-Gal-(1->4)-[alpha-L-Fuc-(1->3)]-beta-D-GlcNAc-(1->3)-beta-D-Gal-(1->4)-D-Glc + GDP + H(+) [RHEA:77187]
  alpha-D-galactosyl-(1->3)-beta-D-galactosyl-(1->4)-N-acetyl-beta-D-glucosaminyl-(1->3)-beta-D-galactosyl-(1->4)-beta-D-glucosyl-(1<->1')-ceramide + GDP-beta-L-fucose = a neolactoside IV(3)-alpha-Gal,III(3)-alpha-Fuc-nLc4Cer + GDP + H(+) [RHEA:48380]
  alpha-N-glycoloylneuraminosyl-(2->3)-beta-D-galactosyl-(1->4)-N-acetyl-beta-D-glucosaminyl-(1->3)-beta-D-galactosyl-(1->4)-N-acetyl-beta-D-glucosaminyl-(1->3)-beta-D-galactosyl-(1->4)-beta-D-glucosyl-(1<->1')-ceramide + GDP-beta-L-fucose = alpha-N-glycoloylneuraminosyl-(2->3)-beta-D-galactosyl-(1->4)-N-acetyl-beta-D-glucosaminyl-(1->3)-beta-D-galactosyl-(1->4)-[alpha-L-fucosyl-(1->3)]-N-acetyl-beta-D-glucosaminyl-(1->3)-beta-D-galactosyl-(1->4)-beta-D-glucosyl-(1<->1')-ceramide + GDP + H(+) [RHEA:48388]
Member: peptide-O-fucosyltransferase (EC 2.4.1.221). Genes: POFUT1 (EYF80_067159, A0A4Z2E1I1), fut11 (EYF80_060466, A0A4Z2EKJ1), Pofut1 (EYF80_056141, A0A4Z2EZL8), Fut7 (EYF80_019029, A0A4Z2HY03)
  L-threonyl-[protein] + GDP-beta-L-fucose = 3-O-(alpha-L-fucosyl)-L-threonyl-[protein] + GDP + H(+) [RHEA:70491]
  L-seryl-[protein] + GDP-beta-L-fucose = 3-O-(alpha-L-fucosyl)-L-seryl-[protein] + GDP + H(+) [RHEA:63644]
Member: peptide-O-fucosyltransferase (EC 2.4.1.221); 4-galactosyl-N-acetylglucosaminide 3-alpha-L-fucosyltransferase (EC 2.4.1.152). Genes: FUT9 (EYF80_009416, A0A4Z2ISX0)
  L-threonyl-[protein] + GDP-beta-L-fucose = 3-O-(alpha-L-fucosyl)-L-threonyl-[protein] + GDP + H(+) [RHEA:70491]
  L-seryl-[protein] + GDP-beta-L-fucose = 3-O-(alpha-L-fucosyl)-L-seryl-[protein] + GDP + H(+) [RHEA:63644]
  an N-acetyl-alpha-neuraminyl-(2->3)-beta-D-galactosyl-(1->4)-N-acetyl-beta-D-glucosaminyl derivative + GDP-beta-L-fucose = an alpha-Neu5Ac-(2->3)-beta-D-Gal-(1->4)-[alpha-L-Fuc-(1->3)]-beta-D-GlcNAc derivative + GDP + H(+) [RHEA:56076]
  a beta-D-galactosyl-(1->4)-N-acetyl-beta-D-glucosaminyl derivative + GDP-beta-L-fucose = a beta-D-galactosyl-(1->4)-[alpha-L-fucosyl-(1->3)]-N-acetyl-beta-D-glucosaminyl derivative + GDP + H(+) [RHEA:14257]
  an alpha-Neu5Ac-(2->3)-beta-D-Gal-(1->4)-beta-D-GlcNAc-(1->3)-beta-D-Gal-(1->4)-beta-D-GlcNAc derivative + GDP-beta-L-fucose = an alpha-Neu5Ac-(2->3)-beta-D-Gal-(1->4)-beta-D-GlcNAc-(1->3)-beta-D-Gal-(1->4)-[alpha-L-Fuc-(1->3)]-beta-D-GlcNAc derivative + GDP + H(+) [RHEA:68044]
  an alpha-Neu5Ac-(2->3)-beta-D-Gal-(1->4)-beta-D-GlcNAc6S derivative + GDP-beta-L-fucose = an alpha-Neu5Ac-(2->3)-beta-D-Gal-(1->4)-[alpha-L-Fuc-(1->3)]-beta-D-GlcNAc6S derivative + GDP + H(+) [RHEA:62004]
Member: polyprenal reductase (EC 1.3.1.94); 3-oxo-5alpha-steroid 4-dehydrogenase (NADP(+)) (EC 1.3.1.22). Genes: srd5a3 (EYF80_048970, A0A4Z2FIS9)
  a di-trans,poly-cis-dolichal + NADP(+) = a di-trans,poly-cis-polyprenal + NADPH + H(+) [RHEA:80727]
  17beta-hydroxy-5alpha-androstan-3-one + NADP(+) = testosterone + NADPH + H(+) [RHEA:50820]
  androst-4-ene-3,17-dione + NADPH + H(+) = 5alpha-androstan-3,17-dione + NADP(+) [RHEA:50816]
  a 3-oxo-5alpha-steroid + NADP(+) = a 3-oxo-Delta(4)-steroid + NADPH + H(+) [RHEA:54384]
Other members. Genes: Stt3b_2 (EYF80_067847, A0A4Z2E0M4), ddost_1 (EYF80_062885, A0A4Z2EF79), ddost_0 (EYF80_062715, A0A4Z2EFP5), ostc (EYF80_062544, A0A4Z2EG75), STT3B_5 (EYF80_056205, A0A4Z2EZ37), STT3B_3 (EYF80_056203, A0A4Z2EZH0), DPM3 (EYF80_047161, A0A4Z2FPG8), MGAT2 (EYF80_045711, A0A4Z2FTA2), B4galt5_0 (EYF80_045190, A0A4Z2FUQ6), magt1 (EYF80_042802, A0A4Z2G0F4), TMTC1 (EYF80_042105, A0A4Z2G3S4), ALG8 (EYF80_041591, A0A4Z2G4Q8), TMTC3 (EYF80_041356, A0A4Z2G5M3), Tusc3 (EYF80_040094, A0A4Z2G9U4), Tmtc2_0 (EYF80_037517, A0A4Z2GG75), OGT (EYF80_037734, A0A4Z2GH57), POMT2 (EYF80_028796, A0A4Z2H582), Fut9_3 (EYF80_027457, A0A4Z2HA01), ALG9 (EYF80_026337, A0A4Z2HC78), WBSCR17_0 (EYF80_023852, A0A4Z2HM33), B4galt6 (EYF80_021453, A0A4Z2HTR7), B4GALT7 (EYF80_017836, A0A4Z2I285), GALNT15 (EYF80_017623, A0A4Z2I409), Dad1 (EYF80_015242, A0A4Z2IAP0), Galnt1 (EYF80_014009, A0A4Z2ICB7), RPN2 (EYF80_011182, A0A4Z2ILF1), GALNT7 (EYF80_009045, A0A4Z2IT54), GALNT5 (EYF80_005210, A0A4Z2J2S7), Mgat2 (EYF80_004643, A0A4Z2J438), GALNT8_2 (EYF80_004724, A0A4Z2J4F8), GALNT12 (EYF80_004044, A0A4Z2J6Z2), GALNT4 (EYF80_004041, A0A4Z2J7A6)
